carvedilol pharmacodynamics pathway
Chinchilla lanigera, Rat Genome Database Pathway Ontology annotations

The pathway of carvedilol-target interaction and of the biochemical or physiological responses to drug. The drug is non-selective blocker of adrenergic receptor beta belonging to the third generation of blockers. Genetic variations can cause differences in the response of the organism to the drug.

Identifier: PW:0002587
Parent terms: is a carvedilol drug pathway
Evidence codes: ISO sequence orthology

Genes annotated directly: ISO from SMPDB (58):
Abcc8 Abcc9 Adra1a Adrb1 Agtr1 Atp1a1 Atp1a2 Atp1a3 Atp1b1 Atp1b2 Atp1b3 Atp1b4 Atp2a2 Cacna1c Cacna1g Cacna1h Cacna2d2 Cacnb1 Calm1 Chrm2 Dlg1 Fxyd2 Hcn4 Kcna5 Kcnd3
Kcne1 Kcne2 Kcnh2 Kcnip2 Kcnj11 Kcnj2 Kcnj3 Kcnj4 Kcnj5 Kcnj8 Kcnk1 Kcnq1 Mylk Plcb1 Pln Prkaca Prkar1a Ryr2 Scn5a Slc8a1 Snta1 Sntb1 Sntb2 Tnnc1 Tnnc2
Tnni1 Tnni2 Tnni3 Tnnt1 Tnnt2 Tnnt3 Tpm1 Tpm2
